Pathway: Pentose phosphate pathway - Psychrobacillus psychrotolerans
KEGG pathway ppst00030
Organism: Psychrobacillus psychrotolerans (Prokaryotes > Bacteria > Bacilli > Psychrobacillus)
Genes are placed on KEGG's reference pathway by orthology. The organism may not use every step.
Only part of this genome's gene assignments is listed here.
Class: Metabolism > Carbohydrate metabolism

The pentose phosphate pathway is a process of glucose turnover that produces NADPH as reducing equivalents and pentoses as essential parts of nucleotides. There are two different phases in the pathway. One is irreversible oxidative phase in which glucose-6P is converted to ribulose-5P by oxidative decarboxylation, and NADPH is generated. The other is reversible non-oxidative phase in which phosphorylated sugars are interconverted to generate xylulose-5P, ribulose-5P, and ribose-5P. Phosphoribosyl pyrophosphate (PRPP) formed from ribose-5P is an activated compound used in the biosynthesis of histidine and purine/pyrimidine nucleotides. This pathway map also shows the Entner-Doudoroff pathway where 6-P-gluconate is dehydrated and then cleaved into pyruvate and glyceraldehyde-3P.

Reactions
- D-Fructose 1,6-bisphosphate => D-Fructose 6-phosphate. D-Fructose 1,6-bisphosphate + H2O <=> D-Fructose 6-phosphate + Orthophosphate (R00762, EC 3.1.3.11). Catalysed by fructose-1,6-bisphosphatase II: glpX (ACN6MU_12695).
